One subsystem of EMBL GEMs Rudaea cellulosilytica DSM 22992, a genome-scale metabolic model of Rudaea cellulosilytica DSM 22992: 3 reactions and 3 genes.
The model file names no subsystems; reactions are grouped by the subsystem or pathway that their identifiers have in BiGG, VMH, KEGG or MetaCyc, so a group may be only a fragment of its pathway.

1. Beta-glucosidase, EC 3.2.1.74
   H2O + Cellobiose -> 2 D-Glucose  (cytosol)
   Genes: WP_018973862.1

2. Alpha glucosidase, EC 3.2.1.20
   H2O + Maltose -> 2 D-Glucose  (cytosol)
   Genes: WP_018971805.1

3. Maltose phosphorylase, EC 2.4.1.8
   Maltose + Phosphate -> D-Glucose + Beta D Glucose 1 phosphate  (cytosol)
   Genes: WP_018974081.1

Subsystem: Starch and sucrose metabolism